Organism: Hirsutella minnesotensis 3608. Proteins placed by automatic annotation (unreviewed entries).

Other members. Genes: HIM_06590 (A0A0F7ZZB3)

Pathway: S-adenosylmethioninamine biosynthesis (amine and polyamine biosynthesis) in Hirsutella minnesotensis 3608.
